Propanoate degradation in Terrimesophilobacter mesophilus

Class: Organic acid metabolism. Proteins placed by automatic annotation (unreviewed entries).

Member: aconitate hydratase (EC 4.2.1.3). Genes: acnA (E3N84_00820, A0A4R8VA68), acnA (E3N84_09385, A0A4R8VAJ6)
  citrate = D-threo-isocitrate [RHEA:10336]
Member: methylisocitrate lyase (EC 4.1.3.30). Genes: prpB (E3N84_10215, A0A4V3I9Q2)
  (2S,3R)-3-hydroxybutane-1,2,3-tricarboxylate = pyruvate + succinate [RHEA:16809]
Member: 3-isopropylmalate dehydratase (EC 4.2.1.33). Genes: leuC (E3N84_04495, A0A4R8VA15)
  (2R,3S)-3-isopropylmalate = (2S)-2-isopropylmalate [RHEA:32287]
